Protoporphyrin-IX biosynthesis in Mycolicibacterium anyangense

Class: Porphyrin-containing compound metabolism. Proteins placed by automatic annotation (unreviewed entries).

Sub-pathway: 5-aminolevulinate from L-glutamyl-tRNA(Glu)
Step 1 of 2: glutamyl-tRNA reductase (EC 1.2.1.70). Genes: hemA (MANY_47300, A0A6N4WG41)
  (S)-4-amino-5-oxopentanoate + tRNA(Glu) + NADP(+) = L-glutamyl-tRNA(Glu) + NADPH + H(+) [RHEA:12344]
Step 2 of 2: glutamate-1-semialdehyde 2,1-aminomutase (EC 5.4.3.8). Genes: hemL (MANY_47600, A0A6N4WG77)
  (S)-4-amino-5-oxopentanoate = 5-aminolevulinate [RHEA:14265]

Sub-pathway: coproporphyrinogen-III from 5-aminolevulinate
Step 1 of 4: porphobilinogen synthase (EC 4.2.1.24). Genes: hemB (MANY_47330, A0A6N4WBJ7)
  2 5-aminolevulinate = porphobilinogen + 2 H2O + H(+) [RHEA:24064]
Step 4 of 4: uroporphyrinogen decarboxylase (EC 4.1.1.37). Genes: hemE (MANY_07420, A0A6N4W3Y9)
  uroporphyrinogen III + 4 H(+) = coproporphyrinogen III + 4 CO2 [RHEA:19865]
